Glycine, serine and threonine metabolism - Desulfofarcimen acetoxidans
KEGG pathway dae00260
Organism: Desulfofarcimen acetoxidans (Prokaryotes > Bacteria > Clostridia > Desulfofarcimen)
The steps and any description are KEGG's general ones. This genome's genes are matched to them by orthology.
Class: Metabolism > Amino acid metabolism

Threonine biosynthesis, aspartate => homoserine => threonine (module M00018, complete in this genome)
1) L-Aspartate => 4-Phospho-L-aspartate. ATP + L-Aspartate <=> ADP + 4-Phospho-L-aspartate (R00480, EC 2.7.2.4). Catalysed by aspartate kinase: Dtox_2117, Dtox_3165.
2) 4-Phospho-L-aspartate => L-Aspartate 4-semialdehyde. L-Aspartate 4-semialdehyde + Orthophosphate + NADP+ <=> 4-Phospho-L-aspartate + NADPH + H+ (R02291, EC 1.2.1.11). Catalysed by aspartate-semialdehyde dehydrogenase: Dtox_3166.
3) L-Aspartate 4-semialdehyde <=> L-Homoserine. L-Homoserine + NAD+ <=> L-Aspartate 4-semialdehyde + NADH + H+ (R01773, EC 1.1.1.3). Catalysed by homoserine dehydrogenase: Dtox_2114. Alternatively: L-Homoserine + NADP+ <=> L-Aspartate 4-semialdehyde + NADPH + H+ (R01775, EC 1.1.1.3). Catalysed by homoserine dehydrogenase: Dtox_2114.
4) L-Homoserine => O-Phospho-L-homoserine. ATP + L-Homoserine <=> ADP + O-Phospho-L-homoserine (R01771, EC 2.7.1.39). Catalysed by homoserine kinase: Dtox_2115.
5) O-Phospho-L-homoserine => L-Threonine. O-Phospho-L-homoserine + H2O <=> L-Threonine + Orthophosphate (R01466, EC 4.2.3.1). Catalysed by threonine synthase: Dtox_0958.

Serine biosynthesis, glycerate-3P => serine (module M00020, partly present)
1) 3-Phospho-D-glycerate <=> 3-Phosphonooxypyruvate. 3-Phospho-D-glycerate + NAD+ <=> 3-Phosphonooxypyruvate + NADH + H+ (R01513, EC 1.1.1.95). Catalysed by D-3-phosphoglycerate dehydrogenase / 2-oxoglutarate reductase: Dtox_4340.
2) 3-Phosphonooxypyruvate <=> O-Phospho-L-serine. Reaction R04173. No gene is listed for this step.
3) O-Phospho-L-serine => L-Serine. O-Phospho-L-serine + H2O <=> L-Serine + Orthophosphate (R00582, EC 3.1.3.3). Catalysed by phosphoserine phosphatase: Dtox_0827; phosphoserine phosphatase: Dtox_3088.

Further reactions
* Glycine <=> L-Serine. 5,10-Methylenetetrahydrofolate + Glycine + H2O <=> Tetrahydrofolate + L-Serine (R00945, EC 2.1.2.1). Catalysed by glycine hydroxymethyltransferase: Dtox_4177.
* Betaine aldehyde => Betaine. Betaine aldehyde + NAD+ + H2O <=> Betaine + NADH + 2 H+ (R02565, EC 1.2.1.8). Catalysed by betaine-aldehyde dehydrogenase: Dtox_4269.
* Betaine aldehyde => Betaine. Betaine aldehyde + NADP+ + H2O <=> Betaine + NADPH + 2 H+ (R02566, EC 1.2.1.8). Catalysed by betaine-aldehyde dehydrogenase: Dtox_4269.
* L-Serine => Phosphatidylserine. CDP-diacylglycerol + L-Serine <=> CMP + Phosphatidylserine (R01800, EC 2.7.8.8). Catalysed by CDP-diacylglycerol---serine O-phosphatidyltransferase: Dtox_2947.
* L-Serine => L-Tryptophan. L-Serine + Indoleglycerol phosphate <=> L-Tryptophan + D-Glyceraldehyde 3-phosphate + H2O (R02722, EC 4.2.1.20). Catalysed by tryptophan synthase alpha chain: Dtox_0911; tryptophan synthase beta chain: Dtox_1757; tryptophan synthase beta chain: Dtox_2085.
* 2-Phospho-D-glycerate <=> 3-Phospho-D-glycerate (R01518, EC 5.4.2.12). Catalysed by 2,3-bisphosphoglycerate-independent phosphoglycerate mutase: Dtox_3934; 2,3-bisphosphoglycerate-independent phosphoglycerate mutase: Dtox_1375.

Modules complete in this genome
* Threonine biosynthesis, aspartate => homoserine => threonine (M00018)
